A KEGG organism pathway
Organism: Drosophila virilis (Eukaryotes > Animals > Insects > Diptera)
Genes are placed on KEGG's reference pathway by orthology. The organism may not use every step.

[Genes]
- mtSSB (6629865): single-stranded DNA-binding protein, mitochondrial [K03111]
- RPA1 (6631217): replication protein A 70 kDa DNA-binding subunit [K07466]
- PCNA (6625070): proliferating cell nuclear antigen [K04802]
- PCNA2 (6628331): proliferating cell nuclear antigen 2 [K04802]
- Dna2 (6628015): DNA replication ATP-dependent helicase/nuclease DNA2 [K10742; EC 5.6.2.3, 3.1.-.-]
- Fen1 (6625290): flap endonuclease 1 [K04799; EC 3.1.-.-]
- PolA1 (6632863): DNA polymerase alpha catalytic subunit [K02320; EC 2.7.7.7]
- PolA2 (6633062): DNA polymerase alpha subunit B [K02321]
- Prim1 (6624660): DNA primase small subunit isoform X2 [K02684; EC 2.7.7.102]
- Prim2 (6624697): DNA primase large subunit [K02685]
- PolD1 (6622110): DNA polymerase delta catalytic subunit [K02327; EC 2.7.7.7]
- PolD2 (6636850): DNA polymerase delta subunit 2 [K02328]
- PolE1 (6630925): DNA polymerase epsilon catalytic subunit 1 [K02324; EC 2.7.7.7]
- PolE2 (6624704): DNA polymerase epsilon subunit 2 [K02325; EC 2.7.7.7]
- Chrac-14 (6634381): DNA polymerase epsilon subunit 3 [K02326; EC 2.7.7.7]
- Mcm2 (6630519): DNA replication licensing factor Mcm2 [K02540; EC 5.6.2.3]
- Mcm3 (6636059): DNA replication licensing factor Mcm3 [K02541; EC 5.6.2.3]
- dpa (6624816): DNA replication licensing factor MCM4 [K02212; EC 5.6.2.3]
- Mcm5 (6633167): DNA replication licensing factor Mcm5 [K02209; EC 5.6.2.3]
- Mcm6 (6633552): DNA replication licensing factor Mcm6 [K02542; EC 5.6.2.3]
- Mcm7 (6623579): DNA replication licensing factor Mcm7 [K02210; EC 5.6.2.3]
- RPA2 (6628593): replication protein A 32 kDa subunit [K10739]
- RPA3 (6631442): uncharacterized protein RPA3 [K10740]
- Gnf1 (6632640): replication factor C subunit 1 [K10754]
- RfC4 (6622198): replication factor C subunit 2 [K10755]
- 6629872: replication factor C subunit 4 [K10755]
- RfC38 (6627740): replication factor C subunit 3 [K10756]
- RfC3 (6628046): replication factor C subunit 5 [K10756]
- 6627598: ribonuclease H2 subunit A [K10743; EC 3.1.26.4]
- 6625814: ribonuclease H2 subunit B [K10744]
- 6627225: uncharacterized protein [K10745]

Name of this pathway: DNA replication - Drosophila virilis
KEGG pathway dvi03030
Class: Genetic Information Processing > Replication and repair

A complex network of interacting proteins and enzymes is required for DNA replication. Generally, DNA replication follows a multistep enzymatic pathway. At the DNA replication fork, a DNA helicase (DnaB or MCM complex) precedes the DNA synthetic machinery and unwinds the duplex parental DNA in cooperation with the SSB or RPA. On the leading strand, replication occurs continuously in a 5 to 3 direction, whereas on the lagging strand, DNA replication occurs discontinuously by synthesis and joining of short Okazaki fragments. In prokaryotes, the leading strand replication apparatus consists of a DNA polymerase (pol III core), a sliding clamp (beta), and a clamp loader (gamma delta complex). The DNA primase (DnaG) is needed to form RNA primers. Normally, during replication of the lagging-strand DNA template, an RNA primer is removed either by an RNase H or by the 5 to 3 exonuclease activity of DNA pol I, and the DNA ligase joins the Okazaki fragments. In eukaryotes, three DNA polymerases (alpha, delta, and epsilon) have been identified. DNA primase forms a permanent complex with DNA polymerase alpha. PCNA and RFC function as a clamp and a clamp loader. FEN 1 and RNase H1 remove the RNA from the Okazaki fragments and DNA ligase I joins the DNA.
